Organism: Beta vulgaris subsp. vulgaris
Source: MapMan bin assignment (MapMan store resource 534)

Genes assigned to this bin (1):
- bv1_003790_ourm

MapMan bin: Protein biosynthesis > ribosome biogenesis > rRNA biosynthesis > RNA endonuclease (FCF1)
Identifier: 17.1.1.7
Parent bin: Protein biosynthesis > ribosome biogenesis > rRNA biosynthesis
